Sphingolipid metabolism in senescence
Organism: Gallus gallus. WikiPathways WP5121.
This pathway was inferred from Homo sapiens pathway WP5121.gpml (WP5121_r125321) with a 87.0% conversion rate.
Classified as: aging pathway; sphingolipid metabolic pathway

Sphingolipids, which include sphingomyelins, sphingosines and ceramides are bioactive bioactive molecules present in all eukaryotic cells, are important in regulating various aspects of cell biology, such as cell cycle, proliferation, and even senescence (Trayssac et al., 2018). Evidence shows that ceramide metabolism is deregulated in cellular senescence and can even induce it. (Venable et al., 2006).

Ceramides are thought to induce senescence in a p53 dependent and independent manner by hypophosphorylated retinoblastoma protein (Lee et al., 2000; Dix 2018; Jeffries & Krupenko, 2018). Ceramides function both down- and upstream of p53 (Jeffries et al., 2018). p53 mediates the interference of the phosphorylation of retinoblastoma-like protein RBL1 and RBL through the cyclin-dependent kinase inhibitor p21 (Jeffries et & Krupenko, 2018). Additionally, p53 has been demonstrated to directly activate ceramide synthase. (Jeffries & Krupenko, 2018). Consequently, this implies a feedback mechanism between ceramides and the tumor suppressor.  Ceramide also interacts directly with human telomerase reverse transcriptase (hTERT) by inhibiting it, therefore causing telomere instability (Hannun & Obeid, 2002; Deevska et al., 2021). 

Ceramides activate protein phosphatase 1 and 2A (PP1 and PP2A), which increases the levels of p21 (Trayssac et al., 2018). This then inhibits the cyclin dependent kinase 2 (CDK2) and CDK4. As a consequence, the retinoblastoma protein is hypophosphorylated and induces senescence (Lee et al., 2000; Dix 2018). The hypophosphorylated retinoblastoma protein leads to the inhibition of E2F (Dix, 2018; Jeffries & Krupenko, 2018). This group of genes is normally responsible for cell proliferation and therefore their inhibition causes senescence (Dix 2018). In addition to that, PP1 and PP2A directly interfere with Rb by dephosphorylating it (Dix 2018). These two phosphatases also inhibit the mTOR pathway that is associated with cell proliferation (Millner & Atilla-Gokcumen, 2020).

Sphingosine-1-phosphate (S1P) is thought to induce cell proliferation and migration by binding to S1PR1 and S1PR5. This is downregulated in senescence (Trayssac et al., 2018). In cellular senescence, S1P has been shown to be depleted as a result of a downregulation of sphingosine kinase 1 (SPHK1), induced by p53. The downregulation of SK1 is thought to be due to its degradation induced by p53 (Kim et al., 2019). Moreover, S1P has hTERT as a direct target and promotes its stability (Magali et al., 2021). Furthermore, there is an increase in S1P binding to the S1P receptor 2 (S1PR2), which has been associated with the release of pro-inflammatory cytokines and therefore the SASP. S1P is also thought to inhibit ceramide synthase 2 (CERS2), which catalyzes the conversion of sphingosine into ceramide (Magali et al., 2021). 

Sphingosine is increased in senescence cells by the increase of S1P-phopshatase (SGPP1) and the increase in acid ceramidase ASAH-1 SGPP1 catalyzes the conversion of S1P to sphingosine, while ASAH-1 catalyzes the conversion of ceramide to sphingosine (Munk et al., 2021; Kim et al., 2019). This causes the dephosphorylation of retinoblastoma protein, which further causes senescence (Trayssac et al., 2018).

Ceramide can be synthesized de novo starting with the conversion of palmitoyl-CoA and serine to 3-ketodihydrosphingosine. Upregulation of ceramide synthase 4 (CERS4), which converts dihydro-sphingosine into dihydro-ceramide. CERS4 has been thought to be a key enzyme in two types of senescence: OIS and replicative senescence, by mediating its effects through the PP1-Rb-E2F axis (Dix, 2018)

Galactosidase β1 (GLB1) and in glucosylceramidase (GBA), which catalyze the conversion of lactosylceramide to glucosylceramide and the conversion of glucosylceramide to ceramide, respectively, are upregulated in cellular senescence. Additionally, there is a decrease in glucosylceramidase synthase, which catalyzes the formation of glucosylceramide from ceramide (Flor et al., 2017).

Activation of p53, due to DNA damage, leads to an increase of neutral sphingomyelinase 2 (nSMase 2) (Deevska et al., 2021; Jeffries & Krupenko, 2018). Moreover, it has been noted that in senescent cells, there are elevated levels of neutral sphingomyelinases ( Millner & Atilla-Gokcumen, 2020). These enzymes catalyze the conversion of sphingomyelin to ceramide (Gey & Seeger, 2013).

Elevated ceramide levels result in elevated diacylglycerol (DAG) levels (Deevska et al., 2021). These two lipids are linked by sphingomyelin synthase 2 (SGMS2). SGMS2 catalyzes the transfer of a phosphorycholine group from phosphatidylcholine to ceramide, yielding sphingomyelin and DAG.  In cellular senescence, SMS was found to be overexpressed. This caused an increase in DAG which caused the chronic activation of its downstream effectors. This causes the downregulation of protein kinase C α and β (PKCα and β) via the prolonged activation of phospholipase C. The consequences of this is the activation of p53 and p38, leading to SASP and senescence (Deevska et al., 2021).

Interactions:
- [Oncogene induced senescence] stimulates CERS4
- (serine, Palmitoyl-CoA) => 3-ketodihydrosphingosine (catalysed by SPTLC1; PMID 30108193)
- 3-ketodihydrosphingosine => C18-dihydrosphingosine (catalysed by KDSR; PMID 30108193)
- C18-dihydrosphingosine => Dihydroceramides (catalysed by CERS4)
- Dihydroceramides binds ceramides (catalysed by DEGS1; PMID 30108193)
- ceramides => Glucosylceramide (catalysed by UGCG; PMID 20919643)
- ceramides => Sphingosine (catalysed by ASAH1; PMID 34102611)
- ceramides -| TERT (PMID 12011103)
- ceramides stimulates (PP1, PP2) (PMID 30108193)
- ceramides stimulates p53 (PMID 30108193)
- Glucosylceramide => ceramides (catalysed by Glucosylceramidase; PMID 29090099)
- Sphingosine => Sphingosine-1-phosphate (catalysed by SPHK1; PMID 32839400)
- Sphingosine => ceramides (catalysed by CERS2; PMID 30060809)
- Sphingosine-1-phosphate -| CERS2 (PMID 33414460)
- Sphingosine-1-phosphate binds S1PR2 (stimulated by [Senescence]; PMID 32839400)
- Sphingosine-1-phosphate => Sphingosine (catalysed by SGPP1; PMID 29090099)
- Sphingosine-1-phosphate stimulates TERT (PMID 33414460)
- Sphingosine-1-phosphate binds (S1PR5, S1PR1) (inhibited by [Senescence]; PMID 30108193)
- S1PR2 stimulates Cytokine release (PMID 32839400)
- TERT stimulates Telomere maintainance (PMID 33414460)
- Telomere maintainance stimulates Senescence escape (PMID 33414460)
- (S1PR5, S1PR1) stimulates (MTOR, MAPK3, PLCB1) (PMID 30108193)
- (MTOR, MAPK3, PLCB1) stimulates Proliferation (PMID 30108193)
- (PP1, PP2) -| MTOR (PMID 30108193)
- (PP1, PP2) stimulates p21
- p21 -| (CDK4, CDK2)
- p53 stimulates CERS2 (PMID 30060809)
- p53 stimulates SMPD3 (PMID 30060809)
- p53 -| SPHK1 (PMID 30885289)
- p53 stimulates p21 (PMID 30108193)
- p53 stimulates ([Senescence], [SASP], [NF-κB]) (PMID 34064003)
- [Senescence] -| UGCG (PMID 20919643)
- [Senescence] stimulates GLB1 (PMID 29090099)
- [Senescence] stimulates Glucosylceramidase (PMID 29090099)
- [Senescence] stimulates SGMS2 (PMID 34064003)
- lactosylceramide => Glucosylceramide (catalysed by GLB1; PMID 29090099)
- (ceramides, Phosphatidylcholines) => sphingomyelins (catalysed by SGMS2; PMID 34064003)
- (ceramides, Phosphatidylcholines) -> diacylglycerols (catalysed by SGMS2; PMID 34064003)
- sphingomyelins => ceramides (catalysed by SMPD3; PMID 27812877)
- diacylglycerols stimulates (PRKCA, PRKCB) (PMID 34064003)
- (PRKCA, PRKCB) stimulates p53 (PMID 34064003)
- (PRKCA, PRKCB) stimulates RPP38 (PMID 34064003)
- RPP38 stimulates ([Senescence], [SASP], [NF-κB]) (PMID 34064003)
- DNA damage stimulates p53 (PMID 30060809)
- RB1 => RB1 (stimulated by Sphingosine, (PP1, PP2); PMID 30108193)
- RB1 => RB1 (stimulated by (CDK4, CDK2); PMID 30108193)
- RB1 stimulates [Senescence] (PMID 30108193)
- RB1 -| E2F1
- E2F1 stimulates Proliferation

Genes and proteins (26): RPP38, SPHK1, TERT, PRKCA, RB1, PRKCB, KDSR, S1PR2, S1PR1, CERS4, Glucosylceramidase, SGMS2, p21, SMPD3, SGPP1, UGCG, MTOR, CERS2, DEGS1, SPTLC1, MAPK3, CDK2, E2F1, ASAH1, GLB1, PLCB1

Metabolites: 3-ketodihydrosphingosine, lactosylceramide, Sphingosine-1-phosphate, C18-dihydrosphingosine, Glucosylceramide, ceramides, Phosphatidylcholines, Dihydroceramides, p53, diacylglycerols, sphingomyelins, serine, Sphingosine, Palmitoyl-CoA

Linked pathways: Senescence; SASP; Oncogene induced senescence; NF-κB
Diagram labels: de novo biosynthesis; salvage pathway; hydrolysis of complex sphingolipids
References:
- Dix FL (2018) Ceramide synthase 4: a novel metabolic regulator of oncogene-induced senescence. The University of Edinburgh [PhD thesis].
- Trayssac M et al. (2021) Targeting sphingosine kinase 1 (SK1) enhances oncogene-induced senescence through ceramide synthase 2 (CerS2)-mediated generation of very-long-chain ceramides. Cell Death Dis. PMID 33414460
- Munk R et al. (2021) Acid ceramidase promotes senescent cell survival. Aging (Albany NY). PMID 34102611
- Gey C et al. (2017) Metabolic Changes Investigated by Proton NMR Spectroscopy in Cells Undergoing Oncogene-Induced Senescence. Methods Mol Biol. PMID 27812877
- Jeffries KA et al. (2018) Ceramide Signaling and p53 Pathways. Adv Cancer Res. PMID 30060809
- Flor AC et al. (2017) A signature of enhanced lipid metabolism, lipid peroxidation and aldehyde stress in therapy-induced senescence. Cell Death Discov. PMID 29090099
- Dix FL (2018) Ceramide synthase 4: a novel metabolic regulator of oncogene-induced senescence The University of Edinburgh [PhD thesis].
- Weinstein IB (1985) Cell culture studies on the mechanism of action of chemical carcinogens and tumor promoters. Carcinog Compr Surv. PMID 4064003
- Trayssac M et al. (2018) Role of sphingolipids in senescence: implication in aging and age-related diseases. J Clin Invest. PMID 30108193
- Gault CR et al. (2010) An overview of sphingolipid metabolism: from synthesis to breakdown. Adv Exp Med Biol. PMID 20919643
- Hannun YA et al. (2002) The Ceramide-centric universe of lipid-mediated cell regulation: stress encounters of the lipid kind. J Biol Chem. PMID 12011103
- Kim MK et al. (2019) Links between accelerated replicative cellular senescence and down-regulation of SPHK1 transcription. BMB Rep. PMID 30885289
- Deevska G et al. (2021) Onset of Senescence and Steatosis in Hepatocytes as a Consequence of a Shift in the Diacylglycerol/Ceramide Balance at the Plasma Membrane. Cells. PMID 34064003
- Millner A et al. (2020) Lipid Players of Cellular Senescence. Metabolites. PMID 32839400